Pathway: Inositol phosphate metabolism - Clostridium autoethanogenum
KEGG pathway cah00562
Organism: Clostridium autoethanogenum (Prokaryotes > Bacteria > Clostridia > Clostridium)
Genes are placed on KEGG's reference pathway by orthology. The organism may not use every step.
Class: Metabolism > Carbohydrate metabolism

Reactions:
- 1-Phosphatidyl-D-myo-inositol => Inositol 1-phosphate. 1-Phosphatidyl-D-myo-inositol + H2O <=> Inositol 1-phosphate + 1,2-Diacyl-sn-glycerol (R03332, EC 3.1.4.3). Catalysed by phospholipase C: CAETHG_0300.
- Glycerone phosphate => D-Glyceraldehyde 3-phosphate. D-Glyceraldehyde 3-phosphate <=> Glycerone phosphate (R01015, EC 5.3.1.1). Catalysed by triosephosphate isomerase (TIM): tpiA (CAETHG_1758).
- scyllo-Inositol <=> 2,4,6/3,5-Pentahydroxycyclohexanone. scyllo-Inositol + NADP+ <=> 2,4,6/3,5-Pentahydroxycyclohexanone + NADPH + H+ (R09954, EC 1.1.1.-). Catalysed by scyllo-inositol 2-dehydrogenase (NADP+): CAETHG_0673.
